# Tp5g13880 targets

Organism: Thellungiella parvula
Source: PlantRegMap
Method: promoter scan with the factor's binding motif, no further support

Genes with the motif in their promoter (200):
Tp1g00420, Tp1g00640, Tp1g01610, Tp1g01860, Tp1g02260, Tp1g02520, Tp1g04440, Tp1g05550, Tp1g05990, Tp1g06100, Tp1g10210, Tp1g11730, Tp1g11950, Tp1g12120, Tp1g12380, Tp1g13350, Tp1g14940, Tp1g14950, Tp1g16450, Tp1g16890, Tp1g16920, Tp1g17360, Tp1g18650, Tp1g18690, Tp1g19420,
Tp1g20070, Tp1g20260, Tp1g22270, Tp1g26290, Tp1g26800, Tp1g26880, Tp1g32700, Tp1g36760, Tp1g36880, Tp1g39320, Tp2g00570, Tp2g01760, Tp2g08020, Tp2g08530, Tp2g12480, Tp2g14890, Tp2g14900, Tp2g16300, Tp2g16880, Tp2g17050, Tp2g17780, Tp2g17990, Tp2g19180, Tp2g19540, Tp2g20050,
Tp2g20350, Tp2g21210, Tp2g22650, Tp2g22900, Tp2g23750, Tp2g24230, Tp2g25130, Tp2g25160, Tp2g25970, Tp2g26390, Tp2g26400, Tp2g27690, Tp2g27950, Tp2g28420, Tp2g29930, Tp3g00680, Tp3g00740, Tp3g01370, Tp3g03280, Tp3g04620, Tp3g05320, Tp3g05980, Tp3g06830, Tp3g06840, Tp3g08230,
Tp3g08240, Tp3g09150, Tp3g09950, Tp3g10840, Tp3g11440, Tp3g12820, Tp3g14590, Tp3g15160, Tp3g15540, Tp3g16010, Tp3g16750, Tp3g17670, Tp3g17680, Tp3g20940, Tp3g21450, Tp3g24060, Tp3g29440, Tp3g30200, Tp3g33480, Tp3g33490, Tp3g33780, Tp4g05660, Tp4g08270, Tp4g11390, Tp4g13250,
Tp4g13590, Tp4g14100, Tp4g20970, Tp4g23380, Tp4g23850, Tp4g25610, Tp4g26060, Tp4g26550, Tp4g27880, Tp4g28400, Tp4g28590, Tp5g03260, Tp5g03530, Tp5g03840, Tp5g05110, Tp5g08320, Tp5g10640, Tp5g10800, Tp5g11210, Tp5g13440, Tp5g13560, Tp5g17930, Tp5g23670, Tp5g23810, Tp5g23840,
Tp5g26000, Tp5g26740, Tp5g29550, Tp5g29880, Tp5g30250, Tp5g31850, Tp5g32460, Tp5g33080, Tp5g35610, Tp6g00070, Tp6g00300, Tp6g00430, Tp6g06000, Tp6g06780, Tp6g09370, Tp6g13050, Tp6g14650, Tp6g16550, Tp6g18430, Tp6g18940, Tp6g20270, Tp6g20750, Tp6g22720, Tp6g24460, Tp6g25350,
Tp6g27610, Tp6g27630, Tp6g27930, Tp6g29530, Tp6g29810, Tp6g30990, Tp6g36860, Tp6g36920, Tp6g38660, Tp6g38870, Tp6g39630, Tp6g39980, Tp6g40060, Tp6g40070, Tp6g40110, Tp6g40120, Tp6g40810, Tp6g40960, Tp7g00260, Tp7g01280, Tp7g01290, Tp7g03280, Tp7g11450, Tp7g12700, Tp7g13870,
Tp7g15570, Tp7g17040, Tp7g19920, Tp7g20310, Tp7g20960, Tp7g21130, Tp7g21140, Tp7g21630, Tp7g21670, Tp7g21740, Tp7g22800, Tp7g22840, Tp7g23950, Tp7g23980, Tp7g24980, Tp7g27310, Tp7g28710, Tp7g30590, Tp7g32700, Tp7g32950, Tp7g34970, Tp7g35290, Tp7g35330, Tp7g36090, Tp7g37150
